Clusters of the STRING functional association network
Organism: Oryza nivara

Phylloquinone metabolic process: A0A0E0G284, A0A0E0GS55, MENG, A0A0E0H936, A0A0E0HMN3
Porphyrin-containing compound metabolic process: A0A0E0FIS8, A0A0E0FK45, A0A0E0FKA7, A0A0E0FKH3, A0A0E0FPT1, A0A0E0G1X0, A0A0E0G2B7, A0A0E0G558, A0A0E0GB16, A0A0E0GD60, A0A0E0GD61, A0A0E0GGH4, A0A0E0GGS5, A0A0E0GLR2, A0A0E0GM41, A0A0E0GM62, A0A0E0GME8, A0A0E0GPP9, A0A0E0GR69, A0A0E0GVF7, A0A0E0GWY3, A0A0E0GZ33, A0A0E0H2G1, A0A0E0H5U1, A0A0E0HDC8, A0A0E0HKE7, A0A0E0HQS4, A0A0E0HTS6, A0A0E0HV24, A0A0E0I539, A0A0E0IF06, A0A0E0IHL7, A0A0E0IHN0, A0A0E0IMS5, COQ3-2, A0A0E0IS67, A0A0E0IT56, A0A0E0IUP1, A0A0E0IUW0, A0A0E0IWP0, A0A0E0IWP3, A0A0E0J594, A0A0E0J595
Heme biosynthetic process, and Magnesium chelatase activity: A0A0E0FKA7, A0A0E0FKH3, A0A0E0FPT1, A0A0E0G1X0, A0A0E0G2B7, A0A0E0G558, A0A0E0GB16, A0A0E0GLR2, A0A0E0GM41, A0A0E0GM62, A0A0E0GPP9, A0A0E0GVF7, A0A0E0GWY3, A0A0E0H2G1, A0A0E0H5U1, A0A0E0HDC8, A0A0E0HKE7, A0A0E0HV24, A0A0E0I539, A0A0E0IF06, A0A0E0IHL7, A0A0E0IHN0, COQ3-2, A0A0E0IUW0, A0A0E0J594, A0A0E0J595
Heme biosynthesis: A0A0E0FKA7, A0A0E0FKH3, A0A0E0FPT1, A0A0E0G1X0, A0A0E0G558, A0A0E0GB16, A0A0E0GM41, A0A0E0GM62, A0A0E0H2G1, A0A0E0H5U1, A0A0E0HDC8, A0A0E0HV24, A0A0E0IHL7
Heme biosynthesis: A0A0E0FKA7, A0A0E0GB16, A0A0E0GM41, A0A0E0GM62, A0A0E0H2G1, A0A0E0H5U1, A0A0E0HDC8, A0A0E0IHL7
Siroheme metabolic process, and uroporphyrinogen-III synthase activity: A0A0E0FKH3, A0A0E0FPT1, A0A0E0G1X0, A0A0E0G558, A0A0E0HV24
Magnesium chelatase activity, and Ubiquinone biosynthesis O-methyltransferase: A0A0E0GLR2, A0A0E0GPP9, A0A0E0GVF7, A0A0E0HKE7, A0A0E0I539, A0A0E0IHN0, COQ3-2
Chlorophyll catabolic process, and Divinyl chlorophyllide a 8-vinyl-reductase activity: A0A0E0FIS8, A0A0E0FK45, A0A0E0GD60, A0A0E0GD61, A0A0E0GGH4, A0A0E0GME8, A0A0E0GR69, A0A0E0GZ33, A0A0E0IMS5, A0A0E0IS67, A0A0E0IUP1, A0A0E0IWP0, A0A0E0IWP3
Chlorophyll catabolic process, and Prismane-like superfamily: A0A0E0FIS8, A0A0E0GD60, A0A0E0GR69, A0A0E0GZ33, A0A0E0IMS5, A0A0E0IS67, A0A0E0IWP0
Citrate cycle (TCA cycle): A0A0E0FKM3, A0A0E0FKU8, A0A0E0FKX9, A0A0E0FL85, A0A0E0FSH7, A0A0E0FT73, A0A0E0FYX8, A0A0E0FZW3, A0A0E0G0R5, A0A0E0G382, A0A0E0G792, A0A0E0G7A0, A0A0E0GAQ4, A0A0E0GAU9, A0A0E0GC50, A0A0E0GJZ6, A0A0E0GM46, A0A0E0GRD4, A0A0E0GV26, A0A0E0GX81, A0A0E0GZY0, A0A0E0H008, A0A0E0H010, A0A0E0H7P1, A0A0E0H9V2, A0A0E0H9W0, A0A0E0H9Y5, A0A0E0HJM8, A0A0E0HLG0, A0A0E0HNB8, A0A0E0HNF5, A0A0E0HRD4, A0A0E0HVL1, A0A0E0HX52, A0A0E0I2S5, A0A0E0I649, A0A0E0I6Q4, A0A0E0I8G8, A0A0E0IC70, A0A0E0IF35, A0A0E0IIJ1, A0A0E0IJD8, A0A0E0IKJ9, A0A0E0ILV6, A0A0E0ILW8, A0A0E0IM68, A0A0E0IM69, A0A0E0J2M8, A0A0E0J5G3, A0A0E0JBA1, A0A0E0JCJ4
Citrate cycle (TCA cycle): A0A0E0FKM3, A0A0E0FKU8, A0A0E0FKX9, A0A0E0FL85, A0A0E0FT73, A0A0E0FYX8, A0A0E0FZW3, A0A0E0G0R5, A0A0E0G382, A0A0E0G792, A0A0E0GAQ4, A0A0E0GJZ6, A0A0E0GM46, A0A0E0GRD4, A0A0E0GV26, A0A0E0GX81, A0A0E0GZY0, A0A0E0H008, A0A0E0H010, A0A0E0H7P1, A0A0E0H9V2, A0A0E0H9W0, A0A0E0H9Y5, A0A0E0HJM8, A0A0E0HLG0, A0A0E0HNB8, A0A0E0HNF5, A0A0E0HRD4, A0A0E0HX52, A0A0E0I2S5, A0A0E0I649, A0A0E0I6Q4, A0A0E0I8G8, A0A0E0IC70, A0A0E0IF35, A0A0E0IIJ1, A0A0E0IJD8, A0A0E0IKJ9, A0A0E0ILV6, A0A0E0ILW8, A0A0E0IM68, A0A0E0J2M8, A0A0E0J5G3, A0A0E0JBA1, A0A0E0JCJ4
Citrate cycle (TCA cycle): A0A0E0FKM3, A0A0E0FKX9, A0A0E0FL85, A0A0E0FT73, A0A0E0FYX8, A0A0E0FZW3, A0A0E0G0R5, A0A0E0G382, A0A0E0G792, A0A0E0GAQ4, A0A0E0GJZ6, A0A0E0GM46, A0A0E0GRD4, A0A0E0GV26, A0A0E0GX81, A0A0E0GZY0, A0A0E0H008, A0A0E0H9V2, A0A0E0H9Y5, A0A0E0HJM8, A0A0E0HLG0, A0A0E0HNB8, A0A0E0HNF5, A0A0E0HRD4, A0A0E0HX52, A0A0E0I2S5, A0A0E0I649, A0A0E0I6Q4, A0A0E0IC70, A0A0E0IF35, A0A0E0IIJ1, A0A0E0IJD8, A0A0E0IKJ9, A0A0E0ILV6, A0A0E0ILW8, A0A0E0IM68, A0A0E0J2M8, A0A0E0J5G3, A0A0E0JBA1, A0A0E0JCJ4
acetyl-CoA biosynthetic process from pyruvate, and Dihydrolipoyl dehydrogenase complex: A0A0E0FKX9, A0A0E0FL85, A0A0E0GAQ4, A0A0E0GRD4, A0A0E0GX81, A0A0E0H008, A0A0E0H9V2, A0A0E0HJM8, A0A0E0HLG0, A0A0E0HNB8, A0A0E0HNF5, A0A0E0HRD4, A0A0E0HX52, A0A0E0I649, A0A0E0IC70, A0A0E0IF35, A0A0E0IJD8, A0A0E0ILV6, A0A0E0ILW8, A0A0E0IM68, A0A0E0JCJ4
acetyl-CoA biosynthetic process from pyruvate: A0A0E0GAQ4, A0A0E0H9V2, A0A0E0HJM8, A0A0E0HLG0, A0A0E0HNF5, A0A0E0HRD4, A0A0E0IC70, A0A0E0IF35, A0A0E0ILV6, A0A0E0IM68
Pyruvate dehydrogenase E1 component subunit beta, and S-acetyltransferase activity: A0A0E0GAQ4, A0A0E0HLG0, A0A0E0HRD4, A0A0E0ILV6, A0A0E0IM68
Dihydrolipoyl dehydrogenase complex, and Lipoic acid binding: A0A0E0FKX9, A0A0E0FL85, A0A0E0H008, A0A0E0HNB8, A0A0E0HX52, A0A0E0I649, A0A0E0ILW8
Citric acid cycle (TCA cycle), and Succinyl-CoA synthetase-like: A0A0E0FKM3, A0A0E0FT73, A0A0E0FYX8, A0A0E0FZW3, A0A0E0G0R5, A0A0E0G382, A0A0E0G792, A0A0E0GJZ6, A0A0E0GM46, A0A0E0GV26, A0A0E0GZY0, A0A0E0H9Y5, A0A0E0I2S5, A0A0E0I6Q4, A0A0E0IIJ1, A0A0E0IKJ9, A0A0E0J2M8, A0A0E0J5G3, A0A0E0JBA1
Mixed, incl. Succinyl-CoA synthetase-like, and Oxoglutarate dehydrogenase complex: A0A0E0FKM3, A0A0E0FYX8, A0A0E0FZW3, A0A0E0G382, A0A0E0G792, A0A0E0GJZ6, A0A0E0GZY0, A0A0E0H9Y5, A0A0E0I2S5, A0A0E0IIJ1, A0A0E0IKJ9, A0A0E0J2M8, A0A0E0J5G3, A0A0E0JBA1
Tricarboxylic acid cycle enzyme complex, and Succinate dehydrogenase (ubiquinone) activity: A0A0E0G792, A0A0E0GJZ6, A0A0E0GZY0, A0A0E0H9Y5, A0A0E0I2S5, A0A0E0IIJ1, A0A0E0IKJ9
succinate-CoA ligase activity, and Ribosomal protein S14, conserved site: A0A0E0FT73, A0A0E0G0R5, A0A0E0GM46, A0A0E0GV26, A0A0E0I6Q4
Mixed, incl. PAS-associated, C-terminal, and CAAD domains of cyanobacterial aminoacyl-tRNA synthetase: A0A0E0GYU3, A0A0E0HA04, A0A0E0IC62, A0A0E0IM98, A0A0E0J4C2
Isopropylmalate dehydrogenase-like domain, and Aconitase C-terminal domain: A0A0E0FK09, A0A0E0FQE3, A0A0E0G0F5, A0A0E0G3Z6, A0A0E0G998, A0A0E0GAK9, A0A0E0GGI0, A0A0E0GR79, A0A0E0H259, A0A0E0H2Z5, A0A0E0HIS4, A0A0E0HRQ5, A0A0E0I816, A0A0E0IXZ9, A0A0E0J3B2
Isocitrate metabolic process, and Aconitase A, swivel domain: A0A0E0FK09, A0A0E0FQE3, A0A0E0G3Z6, A0A0E0G998, A0A0E0GGI0, A0A0E0H259, A0A0E0H2Z5, A0A0E0HIS4, A0A0E0I816, A0A0E0J3B2
Isocitrate metabolic process: A0A0E0FK09, A0A0E0G998, A0A0E0H2Z5, A0A0E0HIS4, A0A0E0I816
Malate dehydrogenase activity, and Pyruvate/Phosphoenolpyruvate kinase-like domain superfamily: A0A0E0FF64, A0A0E0FHD8, A0A0E0FQB0, A0A0E0FQI5, A0A0E0FSH4, A0A0E0FT02, A0A0E0FT22, A0A0E0FTE5, A0A0E0FTL2, A0A0E0FV99, A0A0E0G472, A0A0E0GIC3, A0A0E0GJW5, A0A0E0GLS7, A0A0E0GRN2, A0A0E0GUE4, A0A0E0GZV4, A0A0E0H3Y3, A0A0E0H7H7, A0A0E0HAJ1, A0A0E0HE99, A0A0E0HR54, A0A0E0HR55, A0A0E0HWZ0, A0A0E0I136, A0A0E0I4H3, A0A0E0IAX9, A0A0E0IC92, A0A0E0IFV5, A0A0E0IHQ9, A0A0E0IQD1, A0A0E0ITX8, A0A0E0IU06, A0A0E0IU28, A0A0E0IUX7, A0A0E0IYE1, A0A0E0IZN3
Malate dehydrogenase activity, and Phosphoenolpyruvate carboxykinase activity: A0A0E0FF64, A0A0E0FHD8, A0A0E0FQB0, A0A0E0FSH4, A0A0E0FT22, A0A0E0FTE5, A0A0E0FTL2, A0A0E0FV99, A0A0E0G472, A0A0E0GIC3, A0A0E0GJW5, A0A0E0GLS7, A0A0E0GRN2, A0A0E0GUE4, A0A0E0H3Y3, A0A0E0HAJ1, A0A0E0HE99, A0A0E0HR54, A0A0E0HR55, A0A0E0I136, A0A0E0I4H3, A0A0E0IAX9, A0A0E0IC92, A0A0E0IFV5, A0A0E0IHQ9, A0A0E0IQD1, A0A0E0ITX8, A0A0E0IU06, A0A0E0IUX7, A0A0E0IYE1
Malate dehydrogenase activity, and Phosphoenolpyruvate carboxykinase activity: A0A0E0FQB0, A0A0E0FSH4, A0A0E0FT22, A0A0E0FTE5, A0A0E0FTL2, A0A0E0FV99, A0A0E0G472, A0A0E0GIC3, A0A0E0GJW5, A0A0E0GLS7, A0A0E0GUE4, A0A0E0H3Y3, A0A0E0HAJ1, A0A0E0HR54, A0A0E0HR55, A0A0E0I136, A0A0E0I4H3, A0A0E0IAX9, A0A0E0IC92, A0A0E0IFV5, A0A0E0IQD1, A0A0E0IU06, A0A0E0IUX7, A0A0E0IYE1
Malate dehydrogenase activity: A0A0E0FQB0, A0A0E0FSH4, A0A0E0FTL2, A0A0E0GIC3, A0A0E0GUE4, A0A0E0H3Y3, A0A0E0HR54, A0A0E0I136, A0A0E0I4H3, A0A0E0IFV5, A0A0E0IU06, A0A0E0IUX7
Malate dehydrogenase, type 2, and Malic enzyme, NAD-binding: A0A0E0GIC3, A0A0E0H3Y3, A0A0E0I136, A0A0E0I4H3, A0A0E0IFV5, A0A0E0IU06, A0A0E0IUX7
Mixed, incl. VWA / Hh  protein intein-like, and Regulation of seed germination: A0A0E0FV40, A0A0E0FZM9, A0A0E0GEG4, A0A0E0GI14, A0A0E0GZ23
Phosphoenolpyruvate carboxykinase activity, and Malate dehydrogenase, type 1: A0A0E0FT22, A0A0E0FTE5, A0A0E0FV99, A0A0E0G472, A0A0E0GJW5, A0A0E0IC92, A0A0E0IQD1, A0A0E0IYE1
Pyruvate, phosphate dikinase, and Phosphoenolpyruvate carboxylase, His active site: A0A0E0FF64, A0A0E0FHD8, A0A0E0GRN2, A0A0E0HE99, A0A0E0IHQ9, A0A0E0ITX8
Mixed, incl. Alanine metabolic process, and Oxidative photosynthetic carbon pathway: A0A0E0FIY3, psbJ, A0A0E0FXV6, A0A0E0FZW4, A0A0E0G2E8, A0A0E0G430, A0A0E0GE32, A0A0E0GHH2, A0A0E0GM47, A0A0E0GUL1, A0A0E0GX24, A0A0E0H2C9, A0A0E0H664, A0A0E0HFZ0, A0A0E0HJN2, A0A0E0HS68, A0A0E0I0L4, A0A0E0I3N5, A0A0E0I410, A0A0E0IE06, A0A0E0IJZ2, A0A0E0IRN1, A0A0E0IRN4
Alanine-glyoxylate transaminase activity, and Oxidative photosynthetic carbon pathway: A0A0E0FIY3, A0A0E0FXV6, A0A0E0G2E8, A0A0E0GHH2, A0A0E0GM47, A0A0E0GUL1, A0A0E0GX24, A0A0E0H2C9, A0A0E0H664, A0A0E0HFZ0, A0A0E0I0L4, A0A0E0I3N5, A0A0E0IE06, A0A0E0IJZ2
FMN-dependent dehydrogenase, and Glyoxylate cycle: A0A0E0GX24, A0A0E0H2C9, A0A0E0H664, A0A0E0I0L4, A0A0E0I3N5
Alanine-glyoxylate transaminase activity: A0A0E0FXV6, A0A0E0GHH2, A0A0E0HFZ0, A0A0E0IE06, A0A0E0IJZ2
Alanine metabolism, and 2-oxoglutarate metabolic process: A0A0E0G430, A0A0E0GE32, A0A0E0I410, A0A0E0IRN1, A0A0E0IRN4
Valine, leucine and isoleucine biosynthesis, and 4-amino-4-deoxychorismate lyase activity: A0A0E0FIR5, A0A0E0FQC7, A0A0E0G4U6, A0A0E0G9P4, A0A0E0GEI2, A0A0E0GFW5, A0A0E0GJ87, A0A0E0GSQ5, A0A0E0GZX7, A0A0E0GZX8, A0A0E0H476, A0A0E0H9I4, A0A0E0HBE2, A0A0E0HI22, A0A0E0HIT2, A0A0E0HVU6, A0A0E0IFT1, A0A0E0IRA2, A0A0E0IW59, A0A0E0J0D1, A0A0E0J6E6
Valine, leucine and isoleucine biosynthesis: A0A0E0FQC7, A0A0E0G9P4, A0A0E0GEI2, A0A0E0GFW5, A0A0E0GJ87, A0A0E0GSQ5, A0A0E0GZX7, A0A0E0H476, A0A0E0H9I4, A0A0E0HIT2, A0A0E0HVU6, A0A0E0IFT1, A0A0E0IRA2, A0A0E0IW59, A0A0E0J0D1, A0A0E0J6E6
Branched-chain amino acid biosynthesis, and ACT domain: A0A0E0G9P4, A0A0E0GEI2, A0A0E0GFW5, A0A0E0GSQ5, A0A0E0GZX7, A0A0E0H476, A0A0E0IFT1, A0A0E0IRA2, A0A0E0IW59, A0A0E0J6E6
